Organism: Zea mays
Source: MapMan bin assignment (MapMan store resource 537)

Genes assigned to this bin (1):
- LOC100283881 (uncharacterized LOC100283881)

MapMan bin: Vesicle trafficking > multi-pathway trafficking regulation > target membrane fusion > SNARE membrane fusion complexes > Qb-type SNARE components > membrin-group component
Identifier: 22.5.3.1.2.2
Parent bin: Vesicle trafficking > multi-pathway trafficking regulation > target membrane fusion > SNARE membrane fusion complexes > Qb-type SNARE components
